Activation of the phototransduction cascade

Organism: Canis familiaris
Source: Reactome R-CFA-2485179; GO: G protein-coupled opsin signaling pathway (GO:0016056)

Inferred computationally, by protein orthology, from the curated human pathway; names of forms and residue numbers follow that pathway's proteins.

Part of: The phototransduction cascade

PMID: 22658984, 20430952, 8382952

Steps, following the curated links (steps without a link are placed after those that make their inputs):

(1) PDE6 hydrolyses cGMP to GMP
H2O + cGMP => GMP
Location: cytosol
Catalyst: GNAT1-GTP:PDE6 [photoreceptor disc membrane], 3',5'-cyclic-GMP phosphodiesterase activity (EC 3.1.4.35)
Where:
  cGMP = 3',5'-cyclic GMP(1-)
  GMP = guanosine 5'-monophosphate(2-)
  GNAT1-GTP:PDE6 = complex of PDE6, GNAT1-GTP
  PDE6 = complex of PDE6A(2-860), Homologues of PDE6B(1-851), 2 Homologues of PDE6G
  Homologues of PDE6B(1-851) = any of PDE6B(1-851)
  Homologues of PDE6G = any of PDE6G
  GNAT1-GTP = complex of Ghost homologue of N-ACYL-GNAT1, GTP
PMID: 2837463, 8913594, 2155175, 1722240, 4359491, 4361997, 1720239, 2835761, 2161380, 2473195, 4366891
Followed by: step 2

(2) cGMP dissociates from CNG channels
cGMP:CNG channel [plasma membrane] => CNG channel [plasma membrane] + cGMP [cytosol]
Where:
  cGMP:CNG channel = complex of CNG channel, cGMP
  CNG channel = complex of CNGB1, 3 Homologues of CNGA1
  Homologues of CNGA1 = any of CNGA1
PMID: 1379636, 2467600, 8382952, 7682292

(3) Rhodopsin activation
11c-retinyl-RHO [photoreceptor disc membrane] + Photon [extracellular region] => at-retinyl-RHO [photoreceptor disc membrane]
Where:
  11c-retinyl-RHO: with N6-(11-cis)-retinylidene-L-lysine at 296
  at-retinyl-RHO: with N6-retinylidene-L-lysine at 296
PMID: 6589631, 5315589, 6288450, 6342691, 6679757, 20192770, 6512705, 1925597
Follows, from another pathway: 11-cis-retinal binds to rhodopsin (in The canonical retinoid cycle in rods (twilight vision))
Leads on, in another pathway, to: GRK1,4,7 phosphorylate MII to p-MII (in Inactivation, recovery and regulation of the phototransduction cascade)

(4) cGMP:CNG transports Na+ and Ca2+ into the rod outer segment
Na+ [extracellular region] + Ca2+ [extracellular region] => Ca2+ [cytosol] + Na+ [cytosol]
Catalyst: cGMP:CNG channel [plasma membrane], intracellularly cyclic nucleotide-activated monoatomic cation channel activity
PMID: 1379636, 2422346, 16460277, 12432397, 12467591, 2457685, 7682292, 2578616, 12467592

Genes (6): CNGA1, CNGB1, PDE6A, PDE6B, PDE6G, RHO